Other Amino Acid Metabolism in Sphingobium lactosutens DS20
Subsystem of EMBL GEMs Sphingobium lactosutens DS20, a genome-scale metabolic model of Sphingobium lactosutens DS20. It holds 3 reactions and 5 genes.
The model file names no subsystems; reactions are grouped by the subsystem or pathway that their identifiers have in BiGG, VMH, KEGG or MetaCyc, so a group may be only a fragment of its pathway.

reaction | equation | compartment | EC | gene rule | PMID
Choline dehydrogenase | Choline + Nicotinamide adenine dinucleotide -> Betaine aldehyde + H+ + Nicotinamide adenine dinucleotide - reduced | cytosol | 1.1.1.1 | WP_020818760.1 or WP_021228508.1 | -
D amino acid oxidase | D-Alanine + H2O + O2 -> Hydrogen peroxide + Ammonium + Pyruvate | cytosol | 1.4.3.3 | WP_021226634.1 | -
G glutamyltransferase | L-Alanine + Reduced glutathione -> Cys-Gly + 5 L Glutamyl L alanine | cytosol | 2.3.2.2 | WP_021226730.1 and WP_021227263.1 | -